A KEGG organism pathway
Organism: Zygosaccharomyces rouxii (Eukaryotes > Fungi > Ascomycetes > Saccharomycetes)
Genes are placed on KEGG's reference pathway by orthology. The organism may not use every step.

Reactions:
* L-Methionine => S-Adenosyl-L-methionine. Orthophosphate + Diphosphate + S-Adenosyl-L-methionine <=> ATP + L-Methionine + H2O (R00177, EC 2.5.1.6). Catalysed by S-adenosylmethionine synthetase: ZYRO0F17248g.
* 3-Dehydroshikimate => 3,5-Dehydroshikimate. 3-Dehydroshikimate + NADP+ <=> 3,5-Dehydroshikimate + NADPH + H+ (R12885, EC 1.1.1.25). Catalysed by pentafunctional AROM polypeptide: ZYRO0D06578g.

Name of this pathway: Biosynthesis of various plant secondary metabolites - Zygosaccharomyces rouxii
KEGG pathway zro00999
Class: Metabolism > Biosynthesis of other secondary metabolites
